Organism: Amaranthus hypochondriacus
Source: PlantRegMap
Method: promoter scan with the factor's binding motif, no further support

Genes with the motif in their promoter (886):
AHYPO_018643, AHYPO_009540, AHYPO_018996, AHYPO_001890, AHYPO_001845, AHYPO_012223, AHYPO_001567, AHYPO_001607, AHYPO_010424, AHYPO_013141, AHYPO_014697, AHYPO_020882, AHYPO_014168, AHYPO_007442, AHYPO_014039, AHYPO_005613, AHYPO_000073, AHYPO_021810, AHYPO_008159, AHYPO_003209, AHYPO_000531, AHYPO_004811, AHYPO_019624, AHYPO_019809, AHYPO_022933,
AHYPO_021957, AHYPO_012054, AHYPO_015984, AHYPO_011437, AHYPO_010050, AHYPO_009222, AHYPO_006905, AHYPO_002620, AHYPO_010407, AHYPO_012381, AHYPO_021788, AHYPO_016022, AHYPO_003722, AHYPO_002005, AHYPO_005441, AHYPO_022842, AHYPO_003306, AHYPO_011382, AHYPO_003834, AHYPO_014067, AHYPO_005830, AHYPO_009294, AHYPO_008592, AHYPO_017457, AHYPO_020310,
AHYPO_010006, AHYPO_017058, AHYPO_016967, AHYPO_015247, AHYPO_009981, AHYPO_021857, AHYPO_010974, AHYPO_004252, AHYPO_022546, AHYPO_009537, AHYPO_016969, AHYPO_014644, AHYPO_000275, AHYPO_010835, AHYPO_000360, AHYPO_016504, AHYPO_016558, AHYPO_002318, AHYPO_008746, AHYPO_017166, AHYPO_011866, AHYPO_004343, AHYPO_013385, AHYPO_005655, AHYPO_007952,
AHYPO_021061, AHYPO_019124, AHYPO_002837, AHYPO_019923, AHYPO_009529, AHYPO_004423, AHYPO_023030, AHYPO_006430, AHYPO_003558, AHYPO_018590, AHYPO_013655, AHYPO_000826, AHYPO_006923, AHYPO_001173, AHYPO_006340, AHYPO_018774, AHYPO_019076, AHYPO_003149, AHYPO_013661, AHYPO_012100, AHYPO_007542, AHYPO_016978, AHYPO_004861, AHYPO_008891, AHYPO_009301,
AHYPO_009780, AHYPO_013039, AHYPO_011588, AHYPO_009687, AHYPO_010193, AHYPO_021575, AHYPO_015529, AHYPO_012620, AHYPO_008987, AHYPO_005171, AHYPO_016163, AHYPO_006370, AHYPO_010106, AHYPO_018761, AHYPO_004590, AHYPO_005454, AHYPO_019921, AHYPO_003210, AHYPO_018133, AHYPO_016412, AHYPO_005559, AHYPO_001644, AHYPO_004646, AHYPO_003815, AHYPO_018098,
AHYPO_013260, AHYPO_014500, AHYPO_005605, AHYPO_017009, AHYPO_003762, AHYPO_014068, AHYPO_008622, AHYPO_000686, AHYPO_003824, AHYPO_008200, AHYPO_011511, AHYPO_017618, AHYPO_012598, AHYPO_010693, AHYPO_002443, AHYPO_002670, AHYPO_020411, AHYPO_000046, AHYPO_013389, AHYPO_012989, AHYPO_009499, AHYPO_011180, AHYPO_019155, AHYPO_009224, AHYPO_003543,
AHYPO_001783, AHYPO_012548, AHYPO_001683, AHYPO_007377, AHYPO_005929, AHYPO_012418, AHYPO_016669, AHYPO_000539, AHYPO_008129, AHYPO_021869, AHYPO_009105, AHYPO_001208, AHYPO_009175, AHYPO_016663, AHYPO_015434, AHYPO_014243, AHYPO_012055, AHYPO_002068, AHYPO_021080, AHYPO_015262, AHYPO_004951, AHYPO_005551, AHYPO_021038, AHYPO_003492, AHYPO_016301,
AHYPO_010885, AHYPO_011761, AHYPO_003811, AHYPO_004760, AHYPO_005312, AHYPO_020175, AHYPO_016898, AHYPO_010327, AHYPO_008211, AHYPO_001934, AHYPO_013516, AHYPO_001335, AHYPO_019700, AHYPO_009217, AHYPO_022215, AHYPO_003631, AHYPO_022657, AHYPO_002468, AHYPO_004036, AHYPO_011104, AHYPO_004722, AHYPO_008039, AHYPO_013846, AHYPO_014675, AHYPO_000094,
AHYPO_015308, AHYPO_012630, AHYPO_016217, AHYPO_012953, AHYPO_012645, AHYPO_022460, AHYPO_012525, AHYPO_001773, AHYPO_013883, AHYPO_011018, AHYPO_016997, AHYPO_001809, AHYPO_003301, AHYPO_022279, AHYPO_011289, AHYPO_010901, AHYPO_009565, AHYPO_014494, AHYPO_002814, AHYPO_020276, AHYPO_019411, AHYPO_017595, AHYPO_022756, AHYPO_010308, AHYPO_002570,
AHYPO_005531, AHYPO_015965, AHYPO_012985, AHYPO_020822, AHYPO_008572, AHYPO_006121, AHYPO_015750, AHYPO_015651, AHYPO_004927, AHYPO_017077, AHYPO_000319, AHYPO_002821, AHYPO_007898, AHYPO_013894, AHYPO_000387, AHYPO_013550, AHYPO_022863, AHYPO_019160, AHYPO_002177, AHYPO_013302, AHYPO_004213, AHYPO_017423, AHYPO_013804, AHYPO_014936, AHYPO_004001,
AHYPO_005571, AHYPO_011012, AHYPO_018067, AHYPO_005369, AHYPO_000112, AHYPO_001291, AHYPO_021447, AHYPO_017750, AHYPO_012898, AHYPO_009852, AHYPO_012998, AHYPO_002783, AHYPO_017380, AHYPO_019544, AHYPO_010312, AHYPO_015057, AHYPO_020659, AHYPO_016668, AHYPO_018900, AHYPO_018106, AHYPO_011895, AHYPO_003475, AHYPO_016965, AHYPO_015855, AHYPO_008794,
AHYPO_005047, AHYPO_001303, AHYPO_007988, AHYPO_012532, AHYPO_001672, AHYPO_000348, AHYPO_019231, AHYPO_011505, AHYPO_017566, AHYPO_017803, AHYPO_017157, AHYPO_010235, AHYPO_001454, AHYPO_017171, AHYPO_002421, AHYPO_007040, AHYPO_015143, AHYPO_005902, AHYPO_017098, AHYPO_017133, AHYPO_013310, AHYPO_019175, AHYPO_013051, AHYPO_010721, AHYPO_013669,
AHYPO_001995, AHYPO_007342, AHYPO_003575, AHYPO_002500, AHYPO_008839, AHYPO_007110, AHYPO_017463, AHYPO_015759, AHYPO_010266, AHYPO_013720, AHYPO_022525, AHYPO_008032, AHYPO_008522, AHYPO_014069, AHYPO_020876, AHYPO_006292, AHYPO_013271, AHYPO_001768, AHYPO_007578, AHYPO_005315, AHYPO_002262, AHYPO_004173, AHYPO_009104, AHYPO_015130, AHYPO_008333,
AHYPO_008087, AHYPO_013332, AHYPO_008074, AHYPO_021533, AHYPO_018943, AHYPO_020446, AHYPO_002224, AHYPO_018266, AHYPO_014040, AHYPO_018172, AHYPO_017185, AHYPO_014600, AHYPO_001017, AHYPO_018944, AHYPO_020215, AHYPO_001919, AHYPO_006288, AHYPO_001224, AHYPO_003851, AHYPO_005044, AHYPO_006747, AHYPO_020640, AHYPO_021442, AHYPO_021936, AHYPO_008655,
AHYPO_004130, AHYPO_021650, AHYPO_001218, AHYPO_013163, AHYPO_003508, AHYPO_018971, AHYPO_005005, AHYPO_016517, AHYPO_017020, AHYPO_002341, AHYPO_015536, AHYPO_012247, AHYPO_005939, AHYPO_011704, AHYPO_011444, AHYPO_008343, AHYPO_000873, AHYPO_004018, AHYPO_008773, AHYPO_004437, AHYPO_014537, AHYPO_004195, AHYPO_021239, AHYPO_004295, AHYPO_014372,
AHYPO_017022, AHYPO_000450, AHYPO_005558, AHYPO_009678, AHYPO_021841, AHYPO_002718, AHYPO_004332, AHYPO_015699, AHYPO_002822, AHYPO_011360, AHYPO_009546, AHYPO_000741, AHYPO_022609, AHYPO_008961, AHYPO_000368, AHYPO_019061, AHYPO_020439, AHYPO_017571, AHYPO_005317, AHYPO_005054, AHYPO_006045, AHYPO_022247, AHYPO_005246, AHYPO_016179, AHYPO_007152,
AHYPO_014576, AHYPO_010773, AHYPO_003118, AHYPO_014802, AHYPO_003769, AHYPO_015100, AHYPO_007047, AHYPO_008762, AHYPO_002888, AHYPO_015405, AHYPO_021534, AHYPO_017568, AHYPO_014012, AHYPO_018462, AHYPO_003071, AHYPO_012209, AHYPO_007102, AHYPO_001183, AHYPO_011388, AHYPO_018191, AHYPO_021192, AHYPO_016223, AHYPO_007114, AHYPO_006560, AHYPO_020373,
AHYPO_009481, AHYPO_011122, AHYPO_022085, AHYPO_009697, AHYPO_004935, AHYPO_011820, AHYPO_014796, AHYPO_001927, AHYPO_001245, AHYPO_001627, AHYPO_003365, AHYPO_002919, AHYPO_004025, AHYPO_021558, AHYPO_020275, AHYPO_020708, AHYPO_022764, AHYPO_008700, AHYPO_002238, AHYPO_003577, AHYPO_007696, AHYPO_005680, AHYPO_004856, AHYPO_019543, AHYPO_019801,
AHYPO_003905, AHYPO_019670, AHYPO_001202, AHYPO_015795, AHYPO_000658, AHYPO_011828, AHYPO_019554, AHYPO_006674, AHYPO_004143, AHYPO_014324, AHYPO_003183, AHYPO_013508, AHYPO_016352, AHYPO_012912, AHYPO_013691, AHYPO_019822, AHYPO_008582, AHYPO_019044, AHYPO_016831, AHYPO_012089, AHYPO_008586, AHYPO_004793, AHYPO_007982, AHYPO_020799, AHYPO_016300,
AHYPO_017520, AHYPO_013586, AHYPO_001693, AHYPO_001252, AHYPO_019714, AHYPO_022203, AHYPO_009987, AHYPO_017515, AHYPO_018541, AHYPO_008573, AHYPO_008139, AHYPO_001736, AHYPO_019885, AHYPO_020195, AHYPO_007894, AHYPO_010203, AHYPO_014548, AHYPO_022872, AHYPO_014650, AHYPO_002328, AHYPO_015726, AHYPO_022427, AHYPO_018289, AHYPO_015016, AHYPO_018597,
AHYPO_012995, AHYPO_003013, AHYPO_004985, AHYPO_001732, AHYPO_017876, AHYPO_005825, AHYPO_011402, AHYPO_015251, AHYPO_013166, AHYPO_021088, AHYPO_001980, AHYPO_002051, AHYPO_003738, AHYPO_011450, AHYPO_020530, AHYPO_016401, AHYPO_009196, AHYPO_008986, AHYPO_013952, AHYPO_008815, AHYPO_008219, AHYPO_004629, AHYPO_021283, AHYPO_016065, AHYPO_003800,
AHYPO_008679, AHYPO_021209, AHYPO_021946, AHYPO_011729, AHYPO_017899, AHYPO_011327, AHYPO_019512, AHYPO_007277, AHYPO_004460, AHYPO_020503, AHYPO_021840, AHYPO_020000, AHYPO_004087, AHYPO_009203, AHYPO_013690, AHYPO_012017, AHYPO_010419, AHYPO_009471, AHYPO_009309, AHYPO_015507, AHYPO_011695, AHYPO_003374, AHYPO_019704, AHYPO_018044, AHYPO_014256,
AHYPO_018896, AHYPO_002914, AHYPO_022042, AHYPO_017770, AHYPO_016351, AHYPO_016847, AHYPO_020009, AHYPO_009926, AHYPO_008212, AHYPO_016457, AHYPO_011155, AHYPO_020526, AHYPO_016235, AHYPO_019004, AHYPO_021146, AHYPO_013588, AHYPO_012071, AHYPO_010918, AHYPO_002207, AHYPO_014803, AHYPO_005029, AHYPO_002130, AHYPO_014410, AHYPO_019070, AHYPO_021341,
AHYPO_001570, AHYPO_021264, AHYPO_010866, AHYPO_022921, AHYPO_003157, AHYPO_006738, AHYPO_008774, AHYPO_009444, AHYPO_010710, AHYPO_021407, AHYPO_009915, AHYPO_018028, AHYPO_001507, AHYPO_012893, AHYPO_010003, AHYPO_022598, AHYPO_008282, AHYPO_019971, AHYPO_016786, AHYPO_017588, AHYPO_022556, AHYPO_022849, AHYPO_010063, AHYPO_003987, AHYPO_017619,
AHYPO_014030, AHYPO_007204, AHYPO_006211, AHYPO_003341, AHYPO_005031, AHYPO_013137, AHYPO_008043, AHYPO_012032, AHYPO_008689, AHYPO_019216, AHYPO_008718, AHYPO_003986, AHYPO_022806, AHYPO_010991, AHYPO_005865, AHYPO_021707, AHYPO_011898, AHYPO_012932, AHYPO_003703, AHYPO_022870, AHYPO_001232, AHYPO_021419, AHYPO_011869, AHYPO_016667, AHYPO_013356,
AHYPO_013468, AHYPO_002474, AHYPO_018742, AHYPO_006743, AHYPO_010122, AHYPO_003397, AHYPO_014132, AHYPO_015516, AHYPO_006632, AHYPO_001860, AHYPO_009443, AHYPO_009536, AHYPO_010231, AHYPO_003389, AHYPO_006358, AHYPO_022626, AHYPO_006054, AHYPO_013289, AHYPO_005013, AHYPO_014415, AHYPO_022975, AHYPO_012840, AHYPO_001154, AHYPO_012505, AHYPO_014592,
AHYPO_015380, AHYPO_002004, AHYPO_011129, AHYPO_018676, AHYPO_010468, AHYPO_003993, AHYPO_004439, AHYPO_003574, AHYPO_011784, AHYPO_009384, AHYPO_022091, AHYPO_017623, AHYPO_003270, AHYPO_015583, AHYPO_008807, AHYPO_017076, AHYPO_001924, AHYPO_009832, AHYPO_018977, AHYPO_005011, AHYPO_002571, AHYPO_001296, AHYPO_001956, AHYPO_005322, AHYPO_022693,
AHYPO_010114, AHYPO_021225, AHYPO_012514, AHYPO_015522, AHYPO_009659, AHYPO_005277, AHYPO_007403, AHYPO_001781, AHYPO_019903, AHYPO_016801, AHYPO_000627, AHYPO_019093, AHYPO_012026, AHYPO_018777, AHYPO_014589, AHYPO_007243, AHYPO_014941, AHYPO_022958, AHYPO_022572, AHYPO_003467, AHYPO_018388, AHYPO_004389, AHYPO_012647, AHYPO_003672, AHYPO_004954,
AHYPO_018414, AHYPO_015097, AHYPO_019370, AHYPO_001976, AHYPO_005794, AHYPO_013934, AHYPO_016140, AHYPO_020905, AHYPO_016229, AHYPO_008662, AHYPO_005942, AHYPO_017771, AHYPO_022548, AHYPO_014709, AHYPO_001892, AHYPO_008829, AHYPO_005161, AHYPO_008002, AHYPO_003178, AHYPO_006325, AHYPO_006800, AHYPO_000760, AHYPO_003485, AHYPO_003752, AHYPO_002338,
AHYPO_015042, AHYPO_004619, AHYPO_002696, AHYPO_014901, AHYPO_004779, AHYPO_000243, AHYPO_005072, AHYPO_022919, AHYPO_016314, AHYPO_007278, AHYPO_021399, AHYPO_018832, AHYPO_002672, AHYPO_007904, AHYPO_014044, AHYPO_000660, AHYPO_002639, AHYPO_014897, AHYPO_022144, AHYPO_015132, AHYPO_002601, AHYPO_004570, AHYPO_008846, AHYPO_009468, AHYPO_019648,
AHYPO_013189, AHYPO_016579, AHYPO_022702, AHYPO_006041, AHYPO_017983, AHYPO_001937, AHYPO_022150, AHYPO_014871, AHYPO_012120, AHYPO_006959, AHYPO_012603, AHYPO_016403, AHYPO_003614, AHYPO_015039, AHYPO_001496, AHYPO_011738, AHYPO_021465, AHYPO_004506, AHYPO_009261, AHYPO_007577, AHYPO_020716, AHYPO_003550, AHYPO_016085, AHYPO_002808, AHYPO_008069,
AHYPO_001418, AHYPO_011998, AHYPO_013470, AHYPO_016895, AHYPO_007281, AHYPO_014715, AHYPO_021776, AHYPO_010052, AHYPO_015515, AHYPO_005346, AHYPO_006192, AHYPO_000249, AHYPO_016626, AHYPO_020319, AHYPO_014610, AHYPO_015155, AHYPO_020940, AHYPO_001084, AHYPO_001679, AHYPO_009819, AHYPO_006642, AHYPO_007587, AHYPO_014853, AHYPO_015825, AHYPO_000096,
AHYPO_021739, AHYPO_002027, AHYPO_022501, AHYPO_019978, AHYPO_009275, AHYPO_010685, AHYPO_002700, AHYPO_010708, AHYPO_017444, AHYPO_010123, AHYPO_004169, AHYPO_000172, AHYPO_003444, AHYPO_019549, AHYPO_011593, AHYPO_016203, AHYPO_014157, AHYPO_010389, AHYPO_002830, AHYPO_019186, AHYPO_018023, AHYPO_021119, AHYPO_014545, AHYPO_018954, AHYPO_015747,
AHYPO_003347, AHYPO_002622, AHYPO_013534, AHYPO_017831, AHYPO_007866, AHYPO_015164, AHYPO_013509, AHYPO_020498, AHYPO_012158, AHYPO_004093, AHYPO_002170, AHYPO_016640, AHYPO_001619, AHYPO_002278, AHYPO_003756, AHYPO_021902, AHYPO_007292, AHYPO_015442, AHYPO_015623, AHYPO_005565, AHYPO_012335, AHYPO_000299, AHYPO_004549, AHYPO_009764, AHYPO_001777,
AHYPO_007317, AHYPO_015015, AHYPO_003810, AHYPO_005109, AHYPO_008416, AHYPO_020978, AHYPO_011088, AHYPO_011031, AHYPO_015113, AHYPO_001019, AHYPO_011823, AHYPO_014886, AHYPO_009087, AHYPO_021499, AHYPO_014003, AHYPO_018825, AHYPO_013597, AHYPO_012232, AHYPO_016427, AHYPO_005976, AHYPO_009594, AHYPO_004514, AHYPO_019767, AHYPO_005583, AHYPO_013029,
AHYPO_007488, AHYPO_006447, AHYPO_001080, AHYPO_013881, AHYPO_000845, AHYPO_012691, AHYPO_002556, AHYPO_021015, AHYPO_015218, AHYPO_016376, AHYPO_014645

Regulon: AHYPO_017776 targets
